Pathway: Two-component system - Paenibacillus odorifer
KEGG pathway pod02020
Organism: Paenibacillus odorifer (Prokaryotes > Bacteria > Bacilli > Paenibacillus)
The steps and any description are KEGG's general ones. This genome's genes are matched to them by orthology.
Class: Environmental Information Processing > Signal transduction

Two-component signal transduction systems enable bacteria to sense, respond, and adapt to changes in their environment or in their intracellular state. Each two-component system consists of a sensor protein-histidine kinase (HK) and a response regulator (RR). In the prototypical two-component pathway, the sensor HK phosphorylates its own conserved His residue in response to a signal(s) in the environment. Subsequently, the phosphoryl group of HK is transferred onto a specific Asp residue on the RR. The activated RR can then effect changes in cellular physiology, often by regulating gene expression. Two-component pathways thus often enable cells to sense and respond to stimuli by inducing changes in transcription.

## Interactions and regulation (reference wiring, genes placed by orthology)
- Key: -> activation, -| inhibition, => induced expression, =| repressed expression, --- binding, -+- dissociation, ..> indirect effect, -/- lost interaction, ... state change.
- Orthophosphate is linked to PODO_26395 [phoR]/PODO_28885 [phoR]/PODO_09490 [phoR] (relation type not given)
- PODO_26395 [phoR]/PODO_28885 [phoR]/PODO_09490 [phoR] -> PODO_09160 [phoB1]/PODO_09495 [phoB1]/PODO_13200 [phoB1] (phosphorylation)
- PODO_09160 [phoB1]/PODO_09495 [phoB1]/PODO_13200 [phoB1] => PODO_19760 [ALP]/PODO_19005 [ALP]
- Nitrate/Nitrite is linked to PODO_11380 [narQ] (relation type not given)
- PODO_19920 [regX3] => PODO_19760 [ALP]/PODO_19005 [ALP]; PODO_24810 [pstS]/PODO_16210 [pstS]
- PODO_20000 [cpxR] => PODO_08505 [degP]/PODO_30395 [degP]
- PODO_01175 [cssR] => PODO_08505 [degP]/PODO_30395 [degP]
- PODO_27135 [comP] -> PODO_21145 [comA]/PODO_27130 [comA] (phosphorylation)
- PODO_28605 [degS] -> PODO_28600 [degU] (phosphorylation)
- Potassium cation -> PODO_13150 [kdpD]/PODO_02720 [kdpD]
- Bacitracin/Ramoplanin A2/Vancomycin is linked to PODO_08495 [liaS]/PODO_04665 [liaS]/PODO_26360 [liaS] (relation type not given)
- PODO_08495 [liaS]/PODO_04665 [liaS]/PODO_26360 [liaS] -> PODO_08500 [liaR]/PODO_26355 [liaR] (phosphorylation)
- PODO_08500 [liaR]/PODO_26355 [liaR] => PODO_08495 [liaS]/PODO_04665 [liaS]/PODO_26360 [liaS]; PODO_08500 [liaR]/PODO_26355 [liaR]
- PODO_01975 [desK]/PODO_12715 [desK] -> PODO_01980 [desR]/PODO_12720 [desR] (phosphorylation)
- PODO_01980 [desR]/PODO_12720 [desR] => PODO_12710 [FAD6]
- Oxygen is linked to PODO_20830 [resE] (relation type not given)
- PODO_20830 [resE] -> PODO_14225 [resD]/PODO_20835 [resD] (phosphorylation)
- PODO_14225 [resD]/PODO_20835 [resD] => PODO_25785 [COX15]
- PODO_30420 [vicK] -> PODO_08645 [vicR]/PODO_18970 [vicR]/PODO_30425 [vicR] (phosphorylation)
- PODO_08645 [vicR]/PODO_18970 [vicR]/PODO_30425 [vicR] => PODO_09600 [sacB]
- Oxygen is linked to PODO_21415 [nreB] (relation type not given)
- PODO_21415 [nreB] -> PODO_21410 [nreC] (phosphorylation)
- PODO_21410 [nreC] => PODO_21420 [nreA]; PODO_21415 [nreB]; PODO_21410 [nreC]; narZ; narH; PODO_21430 [narJ]; PODO_21425 [narI]
- Bacitracin is linked to PODO_02065 [bceS] (relation type not given)
- PODO_02065 [bceS] -> PODO_02070 [bceR] (phosphorylation)
- PODO_02070 [bceR] => PODO_02060 [bceA]/PODO_18990 [bceA]; PODO_02055 [bceB]/PODO_18985 [bceB]
- PODO_21950 [yxdK]/PODO_05185 [yxdK] -> PODO_21955 [yxdJ]/PODO_05190 [yxdJ] (phosphorylation)
- PODO_21955 [yxdJ]/PODO_05190 [yxdJ] => PODO_21945 [yxdL]/PODO_05180 [yxdL]; PODO_21940 [yxdM]/PODO_05175 [yxdM]
- the complex of PODO_29480 [cheA]/PODO_18360 [cheA] + PODO_20795 [mcp] group (PODO_20795 [mcp], PODO_21140 [mcp], PODO_06065 [mcp], PODO_02180 [mcp], PODO_08000 [mcp], PODO_08080 [mcp], PODO_13220 [mcp], PODO_08730 [mcp], PODO_28985 [mcp], PODO_29090 [mcp], PODO_04525 [mcp], PODO_09955 [mcp], PODO_10415 [mcp]) + PODO_18355 [cheW] -> PODO_18410 [cheY]; PODO_18365 [cheB]/PODO_21135 [cheB] (phosphorylation)
- PODO_18365 [cheB]/PODO_21135 [cheB] -| PODO_20795 [mcp] group (demethylation)
- PODO_26770 [cheR]/PODO_20615 [cheR] -> PODO_20795 [mcp] group (methylation)
- PODO_08905 [vanSB] -> PODO_20930 [vanRC]/PODO_29765 [vanRC] (phosphorylation)
- PODO_20930 [vanRC]/PODO_29765 [vanRC] => PODO_13780 [vanX]; PODO_29760 [vanY]/PODO_28950 [vanY]; PODO_16265 [vanW]
- PODO_06765 [nisK] -> PODO_06760 [nisR] (phosphorylation)
- PODO_06760 [nisR] => PODO_06765 [nisK]; PODO_06760 [nisR]; PODO_06745 [nisF]; PODO_06750 [nisE]; PODO_06755 [nisG]
- PODO_04630 [kinB] group (PODO_04630 [kinB], PODO_04635 [kinB], PODO_19440 [kinB], PODO_30105 [kinB]) -> PODO_00610 [spo0F] (phosphorylation)
- PODO_00610 [spo0F] -> PODO_24475 [spo0B] (phosphorylation)
- PODO_24475 [spo0B] -> PODO_21500 [spo0A] (phosphorylation)
- PODO_19345 [kinA] -> PODO_00610 [spo0F] (phosphorylation)
- PODO_00505 [kinE]/PODO_01740 [kinE] -> PODO_00610 [spo0F]; PODO_21500 [spo0A] (phosphorylation)
- PODO_21765 [yesM] group (PODO_21765 [yesM], PODO_21820 [yesM], PODO_11035 [yesM], PODO_05565 [yesM], PODO_07800 [yesM], PODO_08005 [yesM], PODO_13965 [yesM], PODO_23840 [yesM], PODO_19710 [yesM], PODO_30065 [yesM], PODO_10515 [yesM], PODO_10845 [yesM], PODO_04000 [yesM], PODO_04230 [yesM], PODO_09270 [yesM], PODO_04340 [yesM], PODO_09585 [yesM], PODO_14840 [yesM], PODO_20055 [yesM], PODO_24995 [yesM], PODO_14740 [yesM], PODO_16225 [yesM], PODO_06720 [yesM], PODO_06810 [yesM], PODO_21000 [yesM], PODO_26160 [yesM], PODO_22115 [yesM], PODO_02330 [yesM], PODO_12965 [yesM], PODO_15280 [yesM], PODO_15335 [yesM], PODO_25075 [yesM], PODO_30200 [yesM], PODO_21730 [yesM], PODO_12690 [yesM], PODO_17845 [yesM], PODO_22540 [yesM], PODO_26875 [yesM], PODO_12480 [yesM], PODO_17580 [yesM], PODO_22385 [yesM], PODO_22485 [yesM], PODO_15765 [yesM], PODO_09075 [yesM], PODO_18900 [yesM]) -> PODO_21760 [yesN] group (PODO_21760 [yesN], PODO_21815 [yesN], PODO_26230 [yesN], PODO_05570 [yesN], PODO_22455 [yesN], PODO_08045 [yesN], PODO_03490 [yesN], PODO_23835 [yesN], PODO_10850 [yesN], PODO_04005 [yesN], PODO_04225 [yesN], PODO_09275 [yesN], PODO_04335 [yesN], PODO_09590 [yesN], PODO_14835 [yesN], PODO_20050 [yesN], PODO_24990 [yesN], PODO_14745 [yesN], PODO_19705 [yesN], PODO_11030 [yesN], PODO_16230 [yesN], PODO_06715 [yesN], PODO_20995 [yesN], PODO_26155 [yesN], PODO_26165 [yesN], PODO_22120 [yesN], PODO_02335 [yesN], PODO_07805 [yesN], PODO_12970 [yesN], PODO_15285 [yesN], PODO_15340 [yesN], PODO_20265 [yesN], PODO_25070 [yesN], PODO_30060 [yesN], PODO_30205 [yesN], PODO_21735 [yesN], PODO_12700 [yesN], PODO_17850 [yesN], PODO_22565 [yesN], PODO_26870 [yesN], PODO_10510 [yesN], PODO_12485 [yesN], PODO_17575 [yesN], PODO_22380 [yesN], PODO_22490 [yesN], PODO_15770 [yesN], PODO_09080 [yesN], PODO_13960 [yesN], PODO_18905 [yesN]) (phosphorylation)
- PODO_28575 [flgM] -| PODO_18335 [fliA]

## Genes
- PODO_26395: histidine kinase [K07636; EC 2.7.13.3]
- PODO_28885: membrane protein [K07636; EC 2.7.13.3]
- PODO_09490: histidine kinase [K07636; EC 2.7.13.3]
- PODO_09160: XRE family transcriptional regulator [K07658]
- PODO_09495: chemotaxis protein CheY [K07658]
- PODO_13200: response regulator [K07658]
- PODO_19760: alkaline phosphatase [K01077; EC 3.1.3.1]
- PODO_19005: alkaline phosphatase [K01077; EC 3.1.3.1]
- PODO_19920: transcriptional regulator [K07776]
- PODO_24810: phosphate ABC transporter substrate-binding protein [K02040]
- PODO_16210: phosphate-binding protein [K02040]
- PODO_20000: histidine kinase [K07662]
- PODO_01175: transcriptional regulator [K07770]
- PODO_08505: serine protease [K04771; EC 3.4.21.107]
- PODO_30395: serine protease [K04771; EC 3.4.21.107]
- PODO_28525: flagellin [K02406]
- PODO_03780: hypothetical protein [K02406]
- PODO_18335: RNA polymerase sigma factor SigD [K02405]
- PODO_00520: flagellar motor protein MotA [K02556]
- PODO_28175: flagellar motor protein MotA [K02556]
- PODO_13150: hypothetical protein [K07646; EC 2.7.13.3]
- PODO_02720: histidine kinase [K07646; EC 2.7.13.3]
- PODO_02705: potassium ABC transporter ATPase [K01546]
- PODO_02710: potassium-transporting ATPase subunit B [K01547; EC 7.2.2.6]
- PODO_02715: potassium-transporting ATPase subunit C [K01548]
- PODO_20830: histidine kinase [K07651; EC 2.7.13.3]
- PODO_14225: transcriptional regulator [K07775]
- PODO_20835: transcriptional regulator [K07775]
- PODO_25785: cytochrome Caa3 oxidase [K02259; EC 1.17.99.9]
- PODO_30420: histidine kinase [K07652; EC 2.7.13.3]
- PODO_08645: PhoP family transcriptional regulator [K07668]
- PODO_18970: transcriptional regulator [K07668]
- PODO_30425: PhoP family transcriptional regulator [K07668]
- PODO_09600: levansucrase [K00692; EC 2.4.1.10]
- PODO_08510: transcriptional regulator [K07669]
- PODO_00010: chromosomal replication initiation protein [K02313]
- PODO_02065: histidine kinase [K11629; EC 2.7.13.3]
- PODO_02070: PhoB family transcriptional regulator [K11630]
- PODO_02060: bacitracin ABC transporter ATP-binding protein [K11631]
- PODO_18990: bacitracin ABC transporter ATP-binding protein [K11631]
- PODO_02055: bacitracin ABC transporter permease [K11632]
- PODO_18985: ABC transporter permease [K11632]
- PODO_29245: lysyl transferase [K14205; EC 2.3.2.3]
- PODO_21950: membrane protein [K11633; EC 2.7.13.3]
- PODO_05185: membrane protein [K11633; EC 2.7.13.3]
- PODO_21955: PhoB family transcriptional regulator [K11634]
- PODO_05190: transcriptional regulator [K11634]
- PODO_21945: bacitracin ABC transporter ATP-binding protein [K11635]
- PODO_05180: bacitracin ABC transporter ATP-binding protein [K11635]
- PODO_21940: hypothetical protein [K11636]
- PODO_05175: hypothetical protein [K11636]
- PODO_08905: histidine kinase [K18345; EC 2.7.13.3]
- PODO_20930: DeoR faimly transcriptional regulator [K18349]
- PODO_29765: DeoR faimly transcriptional regulator [K18349]
- PODO_13780: peptidase M15 [K08641; EC 3.4.13.22]
- PODO_29760: hypothetical protein [K07260; EC 3.4.17.14]
- PODO_28950: peptidase M15 [K07260; EC 3.4.17.14]
- PODO_16265: vancomycin resistance protein [K18346]
- PODO_06765: hypothetical protein [K20487; EC 2.7.13.3]
- PODO_06760: multidrug ABC transporter [K20488]
- PODO_06745: lantibiotic ABC transporter ATP-binding protein [K20490]
- PODO_06750: hypothetical protein [K20491]
- PODO_06755: hypothetical protein [K20492]
- PODO_19345: histidine kinase [K02491; EC 2.7.13.3]
- PODO_04630: hypothetical protein [K07697; EC 2.7.13.3]
- PODO_04635: histidine kinase [K07697; EC 2.7.13.3]
- PODO_19440: hypothetical protein [K07697; EC 2.7.13.3]
- PODO_30105: sporulation kinase [K07697; EC 2.7.13.3]
- PODO_00505: histidine kinase [K13533; EC 2.7.13.3]
- PODO_01740: histidine kinase [K13533; EC 2.7.13.3]
- PODO_00610: CheY-like receiver [K02490]
- PODO_24475: hypothetical protein [K06375; EC 2.7.-.-]
- PODO_21500: chemotaxis protein CheY [K07699]
- PODO_11315: malate dehydrogenase [K00027; EC 1.1.1.38]
- PODO_21310: hypothetical protein [K07813]
- PODO_11380: histidine kinase [K07674; EC 2.7.13.3]
- narZ (PODO_21440): nitrate reductase [K00370; EC 1.7.5.1, 1.7.99.-]
- narH (PODO_21435): nitrate reductase [K00371; EC 1.7.5.1, 1.7.99.-]
- PODO_21425: nitrate reductase [K00374; EC 1.7.5.1, 1.7.99.-]
- PODO_21430: nitrate reductase [K00373]
- PODO_28545: carbon storage regulator CsrA [K03563]
- PODO_27135: hypothetical protein [K07680; EC 2.7.13.3]
- PODO_21145: LuxR family transcriptional regulator [K07691]
- PODO_27130: LuxR family transcriptional regulator [K07691]
- PODO_28605: histidine kinase [K07777; EC 2.7.13.3]
- PODO_28600: chemotaxis protein CheY [K07692]
- PODO_01975: histidine kinase [K07778; EC 2.7.13.3]
- PODO_12715: histidine kinase [K07778; EC 2.7.13.3]
- PODO_01980: hypothetical protein [K07693]
- PODO_12720: transcriptional regulatory protein DesR [K07693]
- PODO_12710: fatty acid desaturase [K10255; EC 1.14.19.23, 1.14.19.45]
- PODO_08495: histidine kinase [K11617; EC 2.7.13.3]
- PODO_04665: histidine kinase [K11617; EC 2.7.13.3]
- PODO_26360: histidine kinase [K11617; EC 2.7.13.3]
- PODO_08500: LuxR family transcriptional regulator [K11618]
- PODO_26355: LuxR family transcriptional regulator [K11618]
- PODO_08490: hypothetical protein [K11622]
- PODO_26365: membrane protein [K11622]
- PODO_21415: histidine kinase [K07683; EC 2.7.13.3]
- PODO_21410: LuxR family transcriptional regulator [K07696]
- PODO_21420: control of nitrate reduction [K10851]
- PODO_05755: pilus assembly protein [K02283; EC 7.4.2.8]
- PODO_05830: hypothetical protein [K02283; EC 7.4.2.8]
- PODO_08355: type II secretion system protein E [K02283; EC 7.4.2.8]
- PODO_05760: pilus assembly protein TadB [K12510]
- PODO_05765: type II secretion protein F [K12511]
- PODO_16995: glutamine synthetase [K01915; EC 6.3.1.2]
- PODO_08530: glutamine synthetase [K01915; EC 6.3.1.2]
- PODO_06080: acetyl-CoA acetyltransferase [K00626; EC 2.3.1.9]
- PODO_26770: chemotaxis protein CheR [K00575; EC 2.1.1.80]
- PODO_20615: chemotaxis protein CheR [K00575; EC 2.1.1.80]
- PODO_20795: chemotaxis protein [K03406]
- PODO_21140: chemotaxis protein [K03406]
- PODO_06065: chemotaxis protein [K03406]
- PODO_02180: hypothetical protein [K03406]
- PODO_08000: hypothetical protein [K03406]
- PODO_08080: hypothetical protein [K03406]
- PODO_13220: chemotaxis protein [K03406]
- PODO_08730: histidine kinase [K03406]
- PODO_28985: hypothetical protein [K03406]
- PODO_29090: chemotaxis protein [K03406]
- PODO_04525: hypothetical protein [K03406]
- PODO_09955: chemotaxis protein [K03406]
- PODO_10415: chemotaxis protein [K03406]
- PODO_18355: chemotaxis protein CheW [K03408]
- PODO_29480: hypothetical protein [K03407; EC 2.7.13.3]
- PODO_18360: chemotaxis protein CheA [K03407; EC 2.7.13.3]
- PODO_18410: chemotaxis protein CheY [K03413]
- PODO_18365: chemotaxis protein CheY [K03412; EC 3.1.1.61, 3.5.1.44]
- PODO_21135: hypothetical protein [K03412; EC 3.1.1.61, 3.5.1.44]
- PODO_21995: Crp/Fnr family transcriptional regulator [K10914]
- PODO_17645: cAMP-binding protein [K10914]
- PODO_29845: hypothetical protein [K10914]
- PODO_29980: sodium:alanine symporter [K11626]
- PODO_21765: histidine kinase [K07718; EC 2.7.13.3]
- PODO_21820: histidine kinase [K07718; EC 2.7.13.3]
- PODO_11035: histidine kinase [K07718; EC 2.7.13.3]
- PODO_05565: histidine kinase [K07718; EC 2.7.13.3]
- PODO_07800: helicase Ski2 [K07718; EC 2.7.13.3]
- PODO_08005: histidine kinase [K07718; EC 2.7.13.3]
- PODO_13965: histidine kinase [K07718; EC 2.7.13.3]
- PODO_23840: helicase Ski2 [K07718; EC 2.7.13.3]
- PODO_19710: histidine kinase [K07718; EC 2.7.13.3]
- PODO_30065: sensor with HAMP domain protein [K07718; EC 2.7.13.3]
- PODO_10515: hypothetical protein [K07718; EC 2.7.13.3]
- PODO_10845: hypothetical protein [K07718; EC 2.7.13.3]
- PODO_04000: histidine kinase [K07718; EC 2.7.13.3]
- PODO_04230: histidine kinase [K07718; EC 2.7.13.3]
- PODO_09270: hypothetical protein [K07718; EC 2.7.13.3]
- PODO_04340: hypothetical protein [K07718; EC 2.7.13.3]
- PODO_09585: histidine kinase [K07718; EC 2.7.13.3]
- PODO_14840: signal protein [K07718; EC 2.7.13.3]
- PODO_20055: hypothetical protein [K07718; EC 2.7.13.3]
- PODO_24995: hypothetical protein [K07718; EC 2.7.13.3]
- PODO_14740: hypothetical protein [K07718; EC 2.7.13.3]
- PODO_16225: peptidase C56 [K07718; EC 2.7.13.3]
- PODO_06720: membrane protein [K07718; EC 2.7.13.3]
- PODO_06810: hypothetical protein [K07718; EC 2.7.13.3]
- PODO_21000: histidine kinase [K07718; EC 2.7.13.3]
- PODO_26160: histidine kinase [K07718; EC 2.7.13.3]
- PODO_22115: hypothetical protein [K07718; EC 2.7.13.3]
- PODO_02330: histidine kinase [K07718; EC 2.7.13.3]
- PODO_12965: hypothetical protein [K07718; EC 2.7.13.3]
- PODO_15280: membrane protein [K07718; EC 2.7.13.3]
- PODO_15335: hypothetical protein [K07718; EC 2.7.13.3]
- PODO_25075: histidine kinase [K07718; EC 2.7.13.3]
- PODO_30200: hypothetical protein [K07718; EC 2.7.13.3]
- PODO_21730: hypothetical protein [K07718; EC 2.7.13.3]
- PODO_12690: histidine kinase [K07718; EC 2.7.13.3]
- PODO_17845: hypothetical protein [K07718; EC 2.7.13.3]
- PODO_22540: hypothetical protein [K07718; EC 2.7.13.3]
- PODO_26875: histidine kinase [K07718; EC 2.7.13.3]
- PODO_12480: histidine kinase [K07718; EC 2.7.13.3]
- PODO_17580: hypothetical protein [K07718; EC 2.7.13.3]
- PODO_22385: histidine kinase [K07718; EC 2.7.13.3]
- PODO_22485: hypothetical protein [K07718; EC 2.7.13.3]
- PODO_15765: hypothetical protein [K07718; EC 2.7.13.3]
- PODO_09075: histidine kinase [K07718; EC 2.7.13.3]
- PODO_18900: histidine kinase [K07718; EC 2.7.13.3]
- PODO_21760: AraC family transcriptional regulator [K07720]
- PODO_21815: AraC family transcriptional regulator [K07720]
- PODO_26230: AraC family transcriptional regulator [K07720]
- PODO_05570: chemotaxis protein CheY [K07720]
- PODO_22455: hypothetical protein [K07720]
- PODO_08045: AraC family transcriptional regulator [K07720]
- PODO_03490: hypothetical protein [K07720]
- PODO_23835: AraC family transcriptional regulator [K07720]
- PODO_10850: hypothetical protein [K07720]
- PODO_04005: response regulator [K07720]
- PODO_04225: hypothetical protein [K07720]
- PODO_09275: hypothetical protein [K07720]
- PODO_04335: hypothetical protein [K07720]
- PODO_09590: chemotaxis protein CheY [K07720]
- PODO_14835: response regulator receiver protein [K07720]
- PODO_20050: hypothetical protein [K07720]
- PODO_24990: hypothetical protein [K07720]
- PODO_14745: hypothetical protein [K07720]
- PODO_19705: AraC family transcriptional regulator [K07720]
- PODO_11030: AraC family transcriptional regulator [K07720]
- PODO_16230: hypothetical protein [K07720]
- PODO_06715: AraC family transcriptional regulator [K07720]
- PODO_20995: chemotaxis protein CheY [K07720]
- PODO_26155: AraC family transcriptional regulator [K07720]
- PODO_26165: hypothetical protein [K07720]
- PODO_22120: hypothetical protein [K07720]
- PODO_02335: AraC family transcriptional regulator [K07720]
- PODO_07805: AraC family transcriptional regulator [K07720]
- PODO_12970: hypothetical protein [K07720]
- PODO_15285: AraC family transcriptional regulator [K07720]
- PODO_15340: hypothetical protein [K07720]
- PODO_20265: transcriptional regulator [K07720]
- PODO_25070: hypothetical protein [K07720]
- PODO_30060: AraC family transcriptional regulator [K07720]
- PODO_30205: hypothetical protein [K07720]
- PODO_21735: hypothetical protein [K07720]
- PODO_12700: response regulator [K07720]
- PODO_17850: hypothetical protein [K07720]
- PODO_22565: response regulator [K07720]
- PODO_26870: hypothetical protein [K07720]
- PODO_10510: hypothetical protein [K07720]
- PODO_12485: AraC family transcriptional regulator [K07720]
- PODO_17575: hypothetical protein [K07720]
- PODO_22380: AraC family transcriptional regulator [K07720]
- PODO_22490: hypothetical protein [K07720]
- PODO_15770: hypothetical protein [K07720]
- PODO_09080: chemotaxis protein CheY [K07720]
- PODO_13960: AraC family transcriptional regulator [K07720]
- PODO_18905: AraC family transcriptional regulator [K07720]
- PODO_15715: cytochrome D ubiquinol oxidase subunit I [K00425; EC 7.1.1.7]
- PODO_30380: cytochrome D ubiquinol oxidase subunit I [K00425; EC 7.1.1.7]
- PODO_15720: cytochrome D ubiquinol oxidase subunit II [K00426; EC 7.1.1.7]
- PODO_30375: cytochrome d ubiquinol oxidase subunit 2 [K00426; EC 7.1.1.7]
- PODO_16850: phosphotyrosine protein phosphatase [K25307; EC 3.1.3.48]
- PODO_28775: UDP-N-acetylglucosamine 2-epimerase [K01791; EC 5.1.3.14]
- PODO_25415: UDP-N-acetylglucosamine 2-epimerase [K01791; EC 5.1.3.14]
- PODO_09770: pectin methylesterase [K01051; EC 3.1.1.11]
- PODO_09235: pectin esterase [K01051; EC 3.1.1.11]
- PODO_03930: glycosyl hydrolase family 5 [K01179; EC 3.2.1.4]
- PODO_11280: glycoside hydrolase [K01179; EC 3.2.1.4]
- PODO_03840: cellulase [K01179; EC 3.2.1.4]
- PODO_24050: endoglucanase [K01179; EC 3.2.1.4]
- PODO_03765: histidine kinase [K20974; EC 2.7.13.3]
- PODO_26765: histidine kinase [K20974; EC 2.7.13.3]
- PODO_28575: flagellar synthesis anti-sigma-D factor [K02398]

## Compounds on the reference map, across all species
Oxygen; Orthophosphate; L-Glutamate; D-Glucose; Manganese; Oxaloacetate; Zinc cation; Succinate; L-Aspartate; L-Glutamine; Copper; Nitrite; D-Glucose 6-phosphate; Fumarate; (S)-Malate; Citrate; Acetoacetate; CO; Potassium cation; Nitrate; Hydrogen; Nickel; Magnesium cation; Ubiquinone; Nitric oxide; L-Noradrenaline; Nitrogen; L-Adrenaline; Menaquinone; L-Fucose; Trimethylamine N-oxide; Bacitracin; Tetrathionate; (3R)-3-Hydroxydodecanoyl-[acyl-carrier protein]; 2-Demethylmenaquinone; Fe-enterobactin; Vancomycin; Lead; Polymyxin B; N-(3-(S)-Hydroxybutyryl)homoserine lactone; 3-Hydroxy-palmitic acid methyl ester; Ramoplanin A2; Colistin sulfate; Fe3+; AI-2; 3',5'-Cyclic diGMP; CAI-1; 12-Methyltetradecanoic acid; cis-11-Methyl-2-dodecenoic acid; AIP-1; CSP; AIP-2; AIP-3; AIP-4; AgrD1 peptide

## Related pathways
- Oxidative phosphorylation; Peptidoglycan biosynthesis; Nitrogen metabolism; Bacterial chemotaxis; Flagellar assembly; Bacterial secretion system
